Organism: Triticum dicoccoides
Source: MapMan bin assignment (PLAZA 5.0)

Systemic acquired resistance (52):
LOC119266757 LOC119269329 LOC119272205 LOC119274520 LOC119275889 LOC119278984 LOC119285460 LOC119285536 LOC119296359 LOC119303364 LOC119303878 LOC119307862 LOC119310926 LOC119310929 LOC119312574 LOC119318607 LOC119323660 LOC119325307 LOC119335708 LOC119348764 LOC119364381 LOC119366622 TRIDC1AG045770 TRIDC2AG045430 TRIDC3AG012960
TRIDC3BG017420 TRIDC3BG054200 TRIDC4BG051020 TRIDC4BG051030 TRIDC5AG013750 TRIDC5AG013760 TRIDC5AG013790 TRIDC5AG041560 TRIDC5AG041570 TRIDC5AG059820 TRIDC5AG059900 TRIDC5BG015880 TRIDC5BG015890 TRIDC5BG015920 TRIDC5BG045440 TRIDC5BG064080 TRIDC6AG011130 TRIDC6AG021010 TRIDC6AG030410 TRIDC6AG032970 TRIDC6BG017020 TRIDC6BG039350 TRIDC6BG052650 TRIDC7AG001960 TRIDC7AG002040
TRIDC7BG016670 TRIDC7BG038710

Defensin activities (49):
TRIDC4BG054510, LOC119331075, LOC119358766, LOC119366941, TRIDC3AG062620, LOC119281003, LOC119303973, LOC119314695, LOC119358728, LOC119282023, LOC119338821, LOC119324770, TRIDC6AG021990, LOC119358727, LOC119294216, TRIDC2BG005690, LOC119299284, LOC119361771, LOC119331349, LOC119297788, LOC119368052, TRIDC1BG008740, LOC119301343, TRIDC5BG047080, LOC119303971,
LOC119272859, TRIDC6BG058630, LOC119340169, LOC119361782, LOC119298465, TRIDC3AG062630, LOC119298371, LOC119282086, LOC119340645, LOC119272860, TRIDC1BG008670, TRIDC4BG054520, LOC119315676, TRIDC5AG043150, TRIDC1BG008720, LOC119358142, TRIDC1AG001460, TRIDC1BG002300, LOC119326641, LOC119273003, LOC119291860, TRIDC3BG070230, LOC119305992, TRIDC6BG027710

WRKY33-dependent plant immunity (9):
- LOC119314014 (uncharacterized LOC119314014)
- LOC119283709 (WRKY transcription factor WRKY24-like)
- LOC119348674 (WRKY transcription factor WRKY24-like)
- TRIDC3AG050070
- LOC119277450 (WRKY transcription factor WRKY24-like)
- TRIDC3BG054230
- LOC119293707 (uncharacterized LOC119293707)
- LOC119308523 (uncharacterized LOC119308523)
- LOC119269331 (sigma factor binding protein 1, chloroplastic-like)

Polygalacturonase inhibitor (10):
- LOC119270287 (polygalacturonase inhibitor-like)
- LOC119273160 (polygalacturonase inhibitor-like)
- LOC119305766 (polygalacturonase inhibitor 1-like)
- LOC119339863 (polygalacturonase inhibitor-like)
- LOC119354084 (polygalacturonase inhibitor 1-like)
- LOC119358104 (polygalacturonase inhibitor-like)
- LOC119363269 (polygalacturonase inhibitor 1-like)
- TRIDC3BG073210
- TRIDC5AG019870
- TRIDC7AG025030

MapMan bin: External stimuli response > pathogen > defense mechanisms
Identifier: 26.9.3
Parent bin: External stimuli response > pathogen
Child terms with annotated genes: External stimuli response > pathogen > defense mechanisms > systemic acquired resistance (SAR) (52); External stimuli response > pathogen > defense mechanisms > defensin activities (49); External stimuli response > pathogen > defense mechanisms > WRKY33-dependent plant immunity (9); External stimuli response > pathogen > defense mechanisms > pathogen polygalacturonase inhibitor (PGIP) (10)
